Saccharomyces cerevisiae YJM1244

Carbohydrate-active enzymes of this genome, by CAZy family (locus or protein name [GenBank protein]).
Taxonomy ID: 1294339
Lineage: cellular organisms; Eukaryota; Opisthokonta; Fungi; Dikarya; Ascomycota; saccharomyceta; Saccharomycotina; Saccharomycetes; Saccharomycetales; Saccharomycetaceae; Saccharomyces; Saccharomyces cerevisiae
Glycoside Hydrolases (GH) in 52 proteins; GlycosylTransferases (GT) in 66 proteins; Carbohydrate Esterases (CE) in 2 proteins; Auxiliary Activitys (AA) in 6 proteins; Carbohydrate-Binding Modules (CBM) in 15 proteins

GH5
  H787_YJM1244B00163 [AJP98125.1]
  H787_YJM1244I00181 [AJR44539.1]
  H787_YJM1244O00343 (Spr1) [AJT91218.1]
  H787_YJM1244L05129 (Exg1) [AJV49970.1]
  H787_YJM1244D00490 (Exg2) [AJU86723.1]
GH13
  H787_YJM1244B00406 (Mal32) [AJP98360.1]
  H787_YJM1244O00005 (Ima2) [AJT90918.1]
GH13+GH133
  H787_YJM1244P00455 (Gdb1) [AJW14079.1]
GH15
  H787_YJM1244I00075 (Sga1) [AJR44443.1]
GH16
  H787_YJM1244G00392 (Skn1) [AJR96464.1]
  H787_YJM1244G00444 (Crh1) [AJR96508.1]
  H787_YJM1244P00428 (Kre6) [AJW14054.1]
GH17
  H787_YJM1244G00533 (Scw4) [AJR96592.1]
  H787_YJM1244G00536 (Bgl2) [AJR96595.1]
  H787_YJM1244G00232 (Scw11) [AJR96319.1]
  H787_YJM1244M00464 (Scw10) [AJS80087.1]
GH18
  H787_YJM1244D00533 (Cts2) [AJU86760.1]
GH18+CBM19
  H787_YJM1244L05116 (Cts1) [AJV49957.1]
GH28
  H787_YJM1244J00364 (Pgu1) [AJR67412.1]
GH31
  H787_YJM1244B00335 (Rot2) [AJP98292.1]
GH32
  H787_YJM1244I00008 (Suc2) [AJR44380.1]
GH37
  H787_YJM1244B00108 (Nth2) [AJP98075.1]
  H787_YJM1244D00236 (Nth1) [AJU86487.1]
GH38
  H787_YJM1244G00107 (Ams1) [AJR96207.1]
GH47
  H787_YJM1244J00343 (Mns1) [AJR67392.1]
  H787_YJM1244H00267 (Mnl1) [AJV29197.1]
  H787_YJM1244L00118 (Mnl2) [AJV49767.1]
GH63
  H787_YJM1244G00233 (Cwh41) [AJR96320.1]
GH65
  H787_YJM1244P00299 (Ath1) [AJW13937.1]
GH72
  H787_YJM1244M00367 (Gas3) [AJS79995.1]
  H787_YJM1244O00133 (Gas5) [AJT91034.1]
  H787_YJM1244O00029 (Gas4) [AJT90940.1]
GH72+CBM43
  H787_YJM1244M00466 (Gas1) [AJS80089.1]
  H787_YJM1244L05172 (Gas2) [AJV50004.1]
GH76
  H787_YJM1244K00176 (Dcw1) [AJS42444.1]
  H787_YJM1244M00391 (Dfg5) [AJS80019.1]
GH81
  H787_YJM1244N00393 (Dse4) [AJT17203.1]
  H787_YJM1244L00198 (Acf2) [AJV49841.1]
GH132
  H787_YJM1244I00049 (Sim1) [AJR44420.1]
  H787_YJM1244J00096 (Nca3) [AJR67176.1]
  H787_YJM1244K00266 (Uth1) [AJS42526.1]
  H787_YJM1244M00399 [AJS80026.1]
  H787_YJM1244N00255 (Sun4) [AJT17082.1]
GHnc
  H787_YJM1244B00186 (Ecm33) [AJP98147.1]
  H787_YJM1244C00024 (Sps22) [AJQ39598.1]
  H787_YJM1244M00347 [AJS79976.1]
  H787_YJM1244D00678 (Sps2) [AJU86899.1]
  H787_YJM1244D00291 (Pst1) [AJU86534.1]
GT1
  H787_YJM1244B00179 (Alg14) [AJP98140.1]
  H787_YJM1244G00213 (Alg13) [AJR96303.1]
  H787_YJM1244L05025 (Atg26) [AJV49872.1]
GT2
  H787_YJM1244B00129 (Chs3) [AJP98095.1]
  H787_YJM1244B00144 (Chs2) [AJP98108.1]
  H787_YJM1244N00132 (Chs1) [AJT16962.1]
  H787_YJM1244P00454 (Dpm1) [AJW14078.1]
  H787_YJM1244P00049 (Alg5) [AJW13697.1]
GT3
  H787_YJM1244F00081 (Gsy1) [AJU39538.1]
  H787_YJM1244L05089 (Gsy2) [AJV49931.1]
GT4
  H787_YJM1244G00195 (Alg2) [AJR96288.1]
  H787_YJM1244N00272 (Alg11) [AJT17097.1]
  H787_YJM1244P00101 (Spt14) [AJW13747.1]
GT8
  H787_YJM1244J00075 (Glg2) [AJR67155.1]
  H787_YJM1244O00469 (Gnt1) [AJT91336.1]
GT15
  H787_YJM1244B00305 (Ktr4) [AJP98264.1]
  H787_YJM1244B00313 (Ktr3) [AJP98272.1]
  H787_YJM1244I00090 (Ktr7) [AJR44456.1]
  H787_YJM1244J00073 (Yur1) [AJR67153.1]
  H787_YJM1244K00284 (Ktr2) [AJS42543.1]
  H787_YJM1244N00295 (Ktr5) [AJT17116.1]
  H787_YJM1244O00254 (Ktr1) [AJT91137.1]
  H787_YJM1244D00641 (Kre2) [AJU86864.1]
  H787_YJM1244P00222 (Ktr6) [AJW13863.1]
GT20
  H787_YJM1244B00233 (Tps1) [AJP98192.1]
  H787_YJM1244M00417 (Tps3) [AJS80042.1]
  H787_YJM1244M00034 (Tsl1) [AJS79697.1]
  H787_YJM1244D00312 (Tps2) [AJU86553.1]
GT22
  H787_YJM1244G00119 (Gpi10) [AJR96219.1]
  H787_YJM1244N00109 (Alg9) [AJT16939.1]
  H787_YJM1244N00353 (Alg12) [AJT17168.1]
  H787_YJM1244O00301 (Smp3) [AJT91179.1]
GT24
  H787_YJM1244O00482 (Kre5) [AJT91349.1]
GT32
  H787_YJM1244B00267 (Csh1) [AJP98226.1]
  H787_YJM1244J00289 (Hoc1) [AJR67344.1]
  H787_YJM1244G00222 (Och1) [AJR96310.1]
  H787_YJM1244P00218 (Sur1) [AJW13860.1]
GT33
  H787_YJM1244B00219 (Alg1) [AJP98178.1]
GT34
  H787_YJM1244J00032 (Mnn11) [AJR67115.1]
  H787_YJM1244D00474 (Mnn10) [AJU86707.1]
GT35
  H787_YJM1244P00431 (Gph1) [AJW14056.1]
GT39
  H787_YJM1244A00038 (Pmt2) [AJO95269.1]
  H787_YJM1244J00356 (Pmt4) [AJR67405.1]
  H787_YJM1244G00454 (Pmt6) [AJR96517.1]
  H787_YJM1244O00470 (Pmt3) [AJT91337.1]
  H787_YJM1244D00146 (Pmt5) [AJU86407.1]
  H787_YJM1244D00145 (Pmt1) [AJU86406.1]
GT48
  H787_YJM1244G00292 (Gsc2) [AJR96375.1]
  H787_YJM1244M00465 (Fks3) [AJS80088.1]
  H787_YJM1244L05171 (Fks1) [AJV50003.1]
GT50
  H787_YJM1244J00232 (Gpi14) [AJR67294.1]
GT57
  H787_YJM1244O00167 (Alg6) [AJT91064.1]
  H787_YJM1244O00234 (Alg8) [AJT91121.1]
GT58
  H787_YJM1244B00026 (Alg3) [AJP97998.1]
GT59
  H787_YJM1244G00484 (Die2) [AJR96544.1]
GT62
  H787_YJM1244M00017 (Van1) [AJS79682.1]
  H787_YJM1244E00039 (Anp1) [AJU44491.1]
  H787_YJM1244P00225 (Mnn9) [AJW13866.1]
GT66
  H787_YJM1244G00237 (Stt3) [AJR96324.1]
GT71
  H787_YJM1244B00121 (Mnn2) [AJP98087.1]
  H787_YJM1244I00158 (Mnt3) [AJR44518.1]
  H787_YJM1244J00029 (Mnn5) [AJR67112.1]
  H787_YJM1244G00007 (Mnt2) [AJR96113.1]
  H787_YJM1244N00386 (Mnt4) [AJT17198.1]
  H787_YJM1244E00079 (Mnn1) [AJU44524.1]
GT76
  H787_YJM1244B00111 (Gpi18) [AJP98078.1]
CE4
  H787_YJM1244L05137 (Cda2) [AJV49977.1]
  H787_YJM1244L05135 (Cda1) [AJV49975.1]
AA1
  H787_YJM1244M00201 (Fet3) [AJS79843.1]
  H787_YJM1244F00019 (Fet5) [AJU39486.1]
  H787_YJM1244D00663 (Gmc1) [AJU86886.1]
AA6
  H787_YJM1244B00158 (Rfs1) [AJP98121.1]
  H787_YJM1244C00069 (Ycp4) [AJQ39640.1]
  H787_YJM1244D00265 (Pst2) [AJU86514.1]
CBM18+GH16
  H787_YJM1244E00035 (Utr2) [AJU44487.1]
  H787_YJM1244L05047 (Crr1) [AJV49894.1]
CBM21
  H787_YJM1244I00127 (Pig2) [AJR44490.1]
  H787_YJM1244E00143 (Gip2) [AJU44583.1]
  H787_YJM1244O00330 (Gac1) [AJT91207.1]
  H787_YJM1244L05105 (Pig1) [AJV49946.1]
CBM48
  H787_YJM1244G00054 (Sip2) [AJR96159.1]
  H787_YJM1244N00149 (Mdg1) [AJT16979.1]
  H787_YJM1244E00111 (Gal83) [AJU44553.1]
  H787_YJM1244H00207 (Crp1) [AJV29140.1]
  H787_YJM1244P00090 (Uip4) [AJW13737.1]
CBM48+GH13
  H787_YJM1244E00068 (Glc3) [AJU44515.1]